UMP biosynthesis via de novo pathway in Apolygus lucorum

Class: Pyrimidine metabolism. Proteins placed by automatic annotation (unreviewed entries).

Other members. Genes: GE061_006966 (A0A6A4IQR0), GE061_006967 (A0A6A4IU06)
